PHAs Metabolism in Vibrio metschnikovii CIP 69 14
Subsystem of EMBL GEMs Vibrio metschnikovii CIP 69 14, a genome-scale metabolic model of Vibrio metschnikovii CIP 69 14. It holds 16 reactions and 2 genes.
The model file names no subsystems; reactions are grouped by the subsystem or pathway that their identifiers have in BiGG, VMH, KEGG or MetaCyc, so a group may be only a fragment of its pathway.

1. 3 Hydroxyacyl ACPCoA Transacylase (3HAACOAT60)
   (R)-3-Hydroxyhexanoyl-[acyl-carrier protein] + CoA ⇌ Acyl carrier protein + (R)-Hydroxyhexanoyl-CoA  (cytosol)

2. PHAPC60
   (R)-Hydroxyhexanoyl-CoA + Medium-chain length Polyhydroxyalkanoate growing. → CoA + C6:0-Medium-chain length Polyhydroxyalkanoate  (cytosol)
   Genes: phaC [WP_004395798_1]

3. DPHAPC60
   CoA + C6:0-Medium-chain length Polyhydroxyalkanoate → (R)-Hydroxyhexanoyl-CoA + Medium-chain length Polyhydroxyalkanoate growing.  (cytosol)

4. 3R  3 Hydroxyacyl CoANADP oxidoreductase (RHACOAR60), EC 1.1.1.36
   3-Oxohexanoyl-CoA + H+ + NADPH ⇌ NADP+ + (R)-Hydroxyhexanoyl-CoA  (cytosol)
   Genes: DYH36_RS03255 [WP_004395800_1]

5. PHAPC100
   (R)-Hydroxydecanoyl-CoA + Medium-chain length Polyhydroxyalkanoate growing. → CoA + C10:0-Medium-chain length Polyhydroxyalkanoate.  (cytosol)
   Genes: phaC [WP_004395798_1]

6. DPHAPC100
   CoA + C10:0-Medium-chain length Polyhydroxyalkanoate. → (R)-Hydroxydecanoyl-CoA + Medium-chain length Polyhydroxyalkanoate growing.  (cytosol)

7. PHAPC120
   (R)-3-Hydroxydodecanoyl-CoA + Medium-chain length Polyhydroxyalkanoate growing. → CoA + C12:0-Medium-chain length Polyhydroxyalkanoate.  (cytosol)
   Genes: phaC [WP_004395798_1]

8. DPHAPC120
   CoA + C12:0-Medium-chain length Polyhydroxyalkanoate. → (R)-3-Hydroxydodecanoyl-CoA + Medium-chain length Polyhydroxyalkanoate growing.  (cytosol)

9. PHAPC121
   (R)-Hydroxydodecanoyl-5-en-CoA + Medium-chain length Polyhydroxyalkanoate growing. → CoA + C12:1-Medium-chain length Polyhydroxyalkanoate.  (cytosol)
   Genes: phaC [WP_004395798_1]

10. DPHAPC121
   CoA + C12:1-Medium-chain length Polyhydroxyalkanoate. → (R)-Hydroxydodecanoyl-5-en-CoA + Medium-chain length Polyhydroxyalkanoate growing.  (cytosol)

11. PHAPC140
   (R)-3-hydroxytetradecanoyl-coa + Medium-chain length Polyhydroxyalkanoate growing. → CoA + C14:0-Medium-chain length Polyhydroxyalkanoate.  (cytosol)
   Genes: phaC [WP_004395798_1]

12. DPHAPC140
   CoA + C14:0-Medium-chain length Polyhydroxyalkanoate. → (R)-3-hydroxytetradecanoyl-coa + Medium-chain length Polyhydroxyalkanoate growing.  (cytosol)

13. PHAPC141
   (R)-3-hydroxy-cis-myristol-7-eoyl-CoA + Medium-chain length Polyhydroxyalkanoate growing. → CoA + C14:1-Medium-chain length Polyhydroxyalkanoate.  (cytosol)
   Genes: phaC [WP_004395798_1]

14. DPHAPC141
   CoA + C14:1-Medium-chain length Polyhydroxyalkanoate. → (R)-3-hydroxy-cis-myristol-7-eoyl-CoA + Medium-chain length Polyhydroxyalkanoate growing.  (cytosol)

15. PHAPC80
   (R)-Hydroxyoctanoyl-CoA + Medium-chain length Polyhydroxyalkanoate growing. → CoA + C8:0-Medium-chain length Polyhydroxyalkanoate.  (cytosol)
   Genes: phaC [WP_004395798_1]

16. DPHAPC80
   CoA + C8:0-Medium-chain length Polyhydroxyalkanoate. → (R)-Hydroxyoctanoyl-CoA + Medium-chain length Polyhydroxyalkanoate growing.  (cytosol)